# Carbohydrate metabolism > gluconeogenesis

Organism: Utricularia gibba
Source: MapMan bin assignment (PLAZA 5.0)

Carbohydrate metabolism > gluconeogenesis > phosphoenolpyruvate carboxykinase (2):
unitig_32.g10647 unitig_88.g27799

Carbohydrate metabolism > gluconeogenesis > pyruvate orthophosphate dikinase activity (4):
- unitig_26.g8936
- unitig_26.g9396
- unitig_749.g13624
- unitig_749.g14056

Carbohydrate metabolism > gluconeogenesis > cytosolic fructose-1,6-bisphosphatase (1):
unitig_82.g27130

Identifier: 3.10
Parent bin: Carbohydrate metabolism
Child terms with annotated genes: Carbohydrate metabolism > gluconeogenesis > phosphoenolpyruvate carboxykinase (2); Carbohydrate metabolism > gluconeogenesis > pyruvate orthophosphate dikinase activity (4); Carbohydrate metabolism > gluconeogenesis > cytosolic fructose-1,6-bisphosphatase (1)
